EMBL GEMs Sanguibacter gelidistatuariae ISLP 3: Murein Biosynthesis
Organism: Sanguibacter gelidistatuariae ISLP 3
10 reactions and 4 genes.
The model file names no subsystems; reactions are grouped by the subsystem or pathway that their identifiers have in BiGG, VMH, KEGG or MetaCyc, so a group may be only a fragment of its pathway.

1. Murein D,D-carboxypeptidase (murein5p3p) (periplasm) (MDDCP5pp), EC 3.4.16.4
   H2O + Two linked disacharide pentapeptide and tripeptide murein units (uncrosslinked, middle of chain) => D-Alanine + Two linked disacharide tetrapeptide and tripeptide murein units (uncrosslinked, middle of chain)  (periplasm)
   Genes: WP_093181482.1

2. Murein polymerizing transglycosylase (MPTG)
   2 Undecaprenyl-diphospho-N-acetylmuramoyl-(N-acetylglucosamine)-L-ala-D-glu-meso-2,6-diaminopimeloyl-D-ala-D-ala [cytosol] => 2 H+ [cytosol] + 2 Undecaprenyl diphosphate [cytosol] + Two linked disacharide pentapeptide murein units (uncrosslinked, middle of chain) [periplasm]
   Genes: WP_093180825.1 or WP_093183184.1

3. Murein crosslinking transpeptidase 1A:(A2pm->D-ala) (periplasm) (MCTP1App)
   Two linked disacharide pentapeptide murein units (uncrosslinked, middle of chain) => D-Alanine + Two disacharide linked murein units, pentapeptide crosslinked tetrapeptide (A2pm->D-ala) (middle of chain)  (periplasm)
   Genes: WP_093180771.1

4. Murein D,D-carboxypeptidase (murein5px4p) (periplasm) (MDDCP1pp), EC 3.4.16.4
   H2O + Two disacharide linked murein units, pentapeptide crosslinked tetrapeptide (A2pm->D-ala) (middle of chain) => D-Alanine + Two disacharide linked murein units, tetrapeptide corsslinked tetrapeptide (A2pm->D-ala) (middle of chain)  (periplasm)
   Genes: WP_093181482.1

5. Murein crosslinking transpeptidase 1B:(A2pm->A2pm) (periplasm) (MCTP1Bpp)
   Two linked disacharide pentapeptide murein units (uncrosslinked, middle of chain) => D-Alanyl-D-alanine + Two disacharide linked murein units, pentapeptide corsslinked tripeptide (A2pm->A2pm) (middle of chain)  (periplasm)
   Genes: WP_093180771.1

6. Murein D,D-carboxypeptidase (murein5p5p) (periplasm) (MDDCP3pp), EC 3.4.16.4
   H2O + Two linked disacharide pentapeptide murein units (uncrosslinked, middle of chain) => D-Alanine + Two linked disacharide pentapeptide and tetrapeptide murein units (uncrosslinked, middle of chain)  (periplasm)
   Genes: WP_093181482.1

7. Murein D,D-carboxypeptidase (murein5p4p) (periplasm) (MDDCP4pp), EC 3.4.16.4
   H2O + Two linked disacharide pentapeptide and tetrapeptide murein units (uncrosslinked, middle of chain) => D-Alanine + Two linked disacharide tetrapeptide murein units (uncrosslinked, middle of chain)  (periplasm)
   Genes: WP_093181482.1

8. Murein polymerizing transglycosylase 2 (three linked units) (MPTG2)
   Undecaprenyl-diphospho-N-acetylmuramoyl-(N-acetylglucosamine)-L-ala-D-glu-meso-2,6-diaminopimeloyl-D-ala-D-ala [cytosol] + Two linked disacharide pentapeptide murein units (uncrosslinked, middle of chain) [periplasm] => H+ [cytosol] + Undecaprenyl diphosphate [cytosol] + Three linked disacharide pentapeptide murein units (uncrosslinked, middle of chain) [periplasm]

9. Murein crosslinking transpeptidase 1A:(A2pm->D-ala) (periplasm) (MCTP2App)
   Three linked disacharide pentapeptide murein units (uncrosslinked, middle of chain) => 2 D-Alanine + Three disacharide linked murein units (pentapeptide crosslinked tetrapeptide (A2pm->D-ala) tetrapeptide corsslinked tetrapeptide (A2pm->D-ala)) (middle of chain)  (periplasm)
   Genes: WP_093180771.1

10. Murein D,D-carboxypeptidase (murein5px4px4p) (periplasm) (MDDCP2pp), EC 3.4.16.4
   H2O + Three disacharide linked murein units (pentapeptide crosslinked tetrapeptide (A2pm->D-ala) tetrapeptide corsslinked tetrapeptide (A2pm->D-ala)) (middle of chain) => D-Alanine + Three disacharide linked murein units (tetrapeptide crosslinked tetrapeptide (A2pm->D-ala) & tetrapeptide corsslinked tetrapeptide (A2pm->D-ala)) (middle of chain)  (periplasm)
   Genes: WP_093181482.1

Genes: WP_093180771.1, WP_093181482.1, WP_093180825.1, WP_093183184.1